Organism: Pontibacter actiniarum. Proteins placed by automatic annotation (unreviewed entries).

Member: glucose-6-phosphate isomerase (EC 5.3.1.9). Genes: pgi (CA264_07470, A0A1X9YR19)
  alpha-D-glucose 6-phosphate = beta-D-fructose 6-phosphate [RHEA:11816]
Member: triose-phosphate isomerase (EC 5.3.1.1). Genes: tpiA (CA264_14890, A0A1X9YUQ3)
  D-glyceraldehyde 3-phosphate = dihydroxyacetone phosphate [RHEA:18585]
Member: phosphoenolpyruvate carboxykinase (ATP) (EC 4.1.1.49). Genes: pckA (CA264_05270, A0A1X9YPS5)
  oxaloacetate + ATP = phosphoenolpyruvate + ADP + CO2 [RHEA:18617]
Member: pyruvate carboxylase (EC 6.4.1.1). Genes: CA264_08135 (A0A1X9YRE3)
  hydrogencarbonate + pyruvate + ATP = oxaloacetate + ADP + phosphate + H(+) [RHEA:20844]

Pathway: gluconeogenesis (carbohydrate biosynthesis) in Pontibacter actiniarum.
